Lipoprotein biosynthesis (N-acyl transfer) in Christiangramia echinicola

Class: Protein modification. Proteins placed by automatic annotation (unreviewed entries).

Member: apolipoprotein N-acyltransferase (EC 2.3.1.269). Genes: lnt (SAMN04488552_0512, A0A1H1L493)
  N-terminal S-1,2-diacyl-sn-glyceryl-L-cysteinyl-[lipoprotein] + a glycerophospholipid = N-acyl-S-1,2-diacyl-sn-glyceryl-L-cysteinyl-[lipoprotein] + a 2-acyl-sn-glycero-3-phospholipid + H(+) [RHEA:48228]
